Membrane bioenergetics in Gemmata obscuriglobus UQM 2246
Subsystem of EMBL GEMs Gemmata obscuriglobus UQM 2246, a genome-scale metabolic model of Gemmata obscuriglobus UQM 2246. It holds 3 reactions and 4 genes.
The model file names no subsystems; reactions are grouped by the subsystem or pathway that their identifiers have in BiGG, VMH, KEGG or MetaCyc, so a group may be only a fragment of its pathway.

1. FMN reductase  NADPH dependent
   FMN + H+ + Nicotinamide adenine dinucleotide phosphate - reduced -> Nicotinamide adenine dinucleotide phosphate + Flavin mononucleotide reduced  (cytosol)

2. NADH dehydrogenase  Menaquinone 7  no proton
   H+ + Nicotinamide adenine dinucleotide - reduced + Menaquinone 7 -> Nicotinamide adenine dinucleotide + Menaquinol 7  (cytosol)
   Genes: WP_010036345.1 or WP_010043884.1

3. Nitrate reductase
   2 H+ [cytosol] + Nitrate [cytosol] + Menaquinol 7 [cytosol] -> H2O [cytosol] + Nitrite [cytosol] + 2 H+ [extracellular space] + Menaquinone 7 [cytosol]
   Genes: WP_010047237.1 and WP_010047239.1